phytosterol biosynthesis (plants) in Undaria pinnatifida
Subsystem of phaeogem Undaria pinnatifida, a genome-scale metabolic model of Undaria pinnatifida. It holds 9 reactions and 10 genes.

1. S-adenosyl-L-methionine:24-methylenelophenol C-methyltransferase
   S-adenosyl-L-methionine + 24-methylidenelophenol -> H+ + (24Z)-24-ethylidenelophenol + S-adenosyl-L-homocysteine  (cytosol)
   Genes: UNPIN1377CG0030

2. Cycloeucalenol lyase (cyclopropane-decyclizing)
   cycloeucalenol -> obtusifoliol  (cytosol)
   Genes: UNPIN0042CG0230

3. sterol,NADPH:oxygen oxidoreductase (14-methyl cleaving)
   obtusifoliol + 3 dioxygen + 3 a reduced [NADPH-hemoprotein reductase] -> 4α-methyl-5α-ergosta-8,14,24(28)-trien-3β-ol + formate + 4 H2O + 3 an oxidized [NADPH-hemoprotein reductase] + H+  (cytosol)
   Genes: UNPIN0136CG0250

4. 4α-methyl-5α-ergosta-8,14,24(28)-trien-3β-ol Δ14 reductase
   4α-methyl-5α-ergosta-8,14,24(28)-trien-3β-ol + NADPH + H+ -> 4α-methylfecosterol + NADP+  (cytosol)
   Genes: UNPIN0125CG0290

5. rxn07312
   S-adenosyl-L-methionine + cycloartenol -> H+ + S-adenosyl-L-homocysteine + 24-methylenecycloartanol  (cytosol)
   Genes: (UNPIN1377CG0030) or (UNPIN0021CG0430)

6. RXN-4209
   avenasterol + 2 a ferrocytochrome b5 + dioxygen + 2 H+ -> 2 a ferricytochrome b5 + 2 H2O + 5-dehydroavenasterol  (cytosol)
   Genes: (UNPIN0284CG0130) or (UNPIN0088CG0370)

7. RXN-4210
   5-dehydroavenasterol + NADPH + H+ -> isofucosterol + NADP+  (cytosol)
   Genes: (UNPIN0485CG0120 and UNPIN0485CG0130) or (UNPIN0544CG0040) or (UNPIN0485CG0130) or (UNPIN0485CG0120)

8. C-5 sterol desaturase
   episterol + dioxygen + 2 a ferrocytochrome b5 + 2 H+ -> 2 H2O + 2 a ferricytochrome b5 + ergosta-5,7,24(28)-trien-3β-ol  (cytosol)
   Genes: (UNPIN0088CG0370) or (UNPIN0284CG0130)

9. RXN-707
   ergosta-5,7,24(28)-trien-3β-ol + NADPH + H+ -> chalinasterol + NADP+  (cytosol)
   Genes: (UNPIN0485CG0120 and UNPIN0485CG0130) or (UNPIN0544CG0040) or (UNPIN0485CG0120) or (UNPIN0485CG0130)